RNA processing > organelle machinery > ribonuclease activities > endoribonuclease (YbeY)
Chenopodium quinoa, MapMan bin assignment (PLAZA 5.0)

Identifier: 16.11.1.9
Parent bin: RNA processing > organelle machinery > ribonuclease activities

Genes assigned to this bin (2):
- LOC110705521 (uncharacterized LOC110705521)
- LOC110740241 (uncharacterized LOC110740241)
